Organism: Paracoccus contaminans. Proteins placed by automatic annotation (unreviewed entries).

Sub-pathway: 2-hydroxy-3-oxobutyl phosphate from D-ribulose 5-phosphate
Step 1 of 1: 3,4-dihydroxy-2-butanone-4-phosphate synthase (EC 4.1.99.12). Genes: ribB (B0A89_01540, A0A1W6CUH9)
  D-ribulose 5-phosphate = (2S)-2-hydroxy-3-oxobutyl phosphate + formate + H(+) [RHEA:18457]

Sub-pathway: 5-amino-6-(D-ribitylamino)uracil from GTP
Step 2 of 4: diaminohydroxyphosphoribosylaminopyrimidine deaminase (EC 3.5.4.26); 5-amino-6-(5-phosphoribosylamino)uracil reductase (EC 1.1.1.193). Genes: B0A89_01570 (A0A1W6D0I0)
  2,5-diamino-6-hydroxy-4-(5-phosphoribosylamino)-pyrimidine + H2O + H(+) = 5-amino-6-(5-phospho-D-ribosylamino)uracil + NH4(+) [RHEA:21868]
  5-amino-6-(5-phospho-D-ribitylamino)uracil + NADP(+) = 5-amino-6-(5-phospho-D-ribosylamino)uracil + NADPH + H(+) [RHEA:17845]

Sub-pathway: riboflavin from 2-hydroxy-3-oxobutyl phosphate and 5-amino-6-(D-ribitylamino)uracil
Step 1 of 2: 6,7-dimethyl-8-ribityllumazine synthase (EC 2.5.1.78). Genes: ribH (B0A89_01535, A0A1W6CUI1)
  (2S)-2-hydroxy-3-oxobutyl phosphate + 5-amino-6-(D-ribitylamino)uracil = 6,7-dimethyl-8-(1-D-ribityl)lumazine + phosphate + 2 H2O + H(+) [RHEA:26152]

Pathway: riboflavin biosynthesis (cofactor biosynthesis) in Paracoccus contaminans.
